Fatty Acid Degradation in Pseudomonas saudiphocaensis 20 BN
Subsystem of EMBL GEMs Pseudomonas saudiphocaensis 20 BN, a genome-scale metabolic model of Pseudomonas saudiphocaensis 20 BN. It holds 3 reactions and 3 genes.
The model file names no subsystems; reactions are grouped by the subsystem or pathway that their identifiers have in BiGG, VMH, KEGG or MetaCyc, so a group may be only a fragment of its pathway.

1. Acyl-CoA dehydrogenase (butanoyl-CoA), EC 1.3.99.2
   Crotonoyl-CoA + H+ + NADH → Butanoyl-CoA + NAD+  (cytosol)
   Genes: WP_037021792.1 or WP_037026300.1

2. Acyl-CoA dehydrogenase (hexanoyl-CoA), EC 1.3.1.44
   H+ + Trans-Hex-2-enoyl-CoA + NADH → Hexanoyl-CoA (n-C6:0CoA) + NAD+  (cytosol)
   Genes: WP_037021792.1 or WP_037026300.1

3. Fatty acid  CoA ligase  tetradecanoate
   ATP + CoA + Tetradecanoate (n-C14:0) → AMP + Diphosphate + Tetradecanoyl-CoA (n-C14:0CoA)  (cytosol)
   Genes: WP_074436863.1

Genes: WP_037021792.1, WP_037026300.1, WP_074436863.1